A KEGG organism pathway
Organism: Malassezia vespertilionis (Eukaryotes > Fungi > Basidiomycetes > Malasseziomycetes)
Derived from the reference map by orthology, which does not show that the pathway is active here.
Only part of this genome's gene assignments is listed here.

Genes
TEF1 (80900560): elongation factor 1-alpha [K03231]
NMD3 (80901225): 60S ribosomal export protein NMD3 [K07562]
hus5 (80901860): ubiquitin-conjugating enzyme E2 I [K10577]
SUB2 (80903407): ATP-dependent RNA helicase UAP56/SUB2 [K12812; EC 5.6.2.7]
MVES1_002347 (80901854): RNA-binding protein 8A [K12876]
MNH1 (80902031): protein mago nashi [K12877]
MVES1_002348 (80901855): THO complex subunit 1 [K12878]
RLR1 (80902285): THO complex subunit 2 [K12879]
MVES1_001991 (80901498): THO complex subunit 3 [K12880]
YRA1 (80903265): THO complex subunit 4 [K12881]
cbc1 (80901648): nuclear cap-binding protein subunit 1 [K12882]
FAL1 (80902991): ATP-dependent RNA helicase [K13025; EC 5.6.2.7]
SEC13 (80902480): protein transport protein SEC13 [K14004]
LOS1 (80901291): exportin-T [K14288]
CRM1 (80900919): exportin-1 [K14290]
MVES1_003461 (80902972): nuclear pore complex protein Nup133 [K14300]
NUP84 (80900617): nuclear pore complex protein Nup107 [K14301]
MVES1_002975 (80902482): nuclear pore complex protein Nup85 [K14304]
NSP1 (80903077): nuclear pore complex protein Nup62 [K14306]
NUP49 (80900230): nucleoporin p58/p45 [K14307]
NIC96 (80900195): nuclear pore complex protein Nup93 [K14309]
MVES1_003464 (80902975): nuclear pore complex protein Nup188 [K14311]
MVES1_001091 (80900598): nuclear pore complex protein Nup155 [K14312]
rna1 (80901730): Ran GTPase-activating protein 1 [K14319]
NMD2 (80901047): regulator of nonsense transcripts 2 [K14327]
SRP1 (80900076): importin subunit alpha-6/7 [K15042]
MTR10 (80900788): transportin-3 [K15436]
CSE1 (80900716): exportin-2 (importin alpha re-exporter) [K18423]
DBP5 (80901177): ATP-dependent RNA helicase DDX19/DBP5 [K18655; EC 5.6.2.7]
GLE1 (80900233): nucleoporin GLE1 [K18723]
NMD5 (80903478): importin-7 [K20223]
POM33 (80900983): transmembrane protein 33 [K20724]

Name of this pathway: Nucleocytoplasmic transport - Malassezia vespertilionis
KEGG pathway mves03013
Class: Genetic Information Processing > Translation
